Ketogenic diet in epileptogenesis
Sus scrofa pathway, WikiPathways WP5639
This pathway was inferred from Homo sapiens pathway WP5639.gpml (WP5639_r20260809204000) with a 96.0% conversion rate.

How the pathway is wired (the order is not curated; it follows the arrows of the diagram):
1. Glucose-Sparing leads to glucose
2. glucose leads to glucose (catalysed by SLC2A1; PMID 24363178, 3839598)
3. glucose is converted to pyruvate (inhibited by 2-Deoxy-D-glucose; PMID 24363178, 37632130)
4. pyruvate is converted to Acetyl-CoA [mitochondria] (PMID 24363178)
5. pyruvate is converted to lactate (catalysed by LDHA; PMID 24363178)
6. Keto Diet (KD) leads to fatty acids
7. fatty acids is converted to fatty acids
8. acetoacetyl CoA is converted to HMG-CoA (catalysed by HMGCS1)
9. acetoacetyl CoA is converted to alpha-ketoglutarate (PMID 15888376)
10. HMG-CoA is converted to (acetoacetate, D-beta-hydroxybutyrate, acetone)
11. (acetoacetate, D-beta-hydroxybutyrate, acetone) stimulates NFE2L2 (PMID 41577149)
12. (acetoacetate, D-beta-hydroxybutyrate, acetone) -- norepinephrine (PMID 19049603)
13. (acetoacetate, D-beta-hydroxybutyrate, acetone) -- (UCP2, SLC25A14, SLC25A27) (PMID 17403035, 15048898)
14. (acetoacetate, D-beta-hydroxybutyrate, acetone) -- (KCNJ11, ABCC8) (PMID 21653873)
15. (acetoacetate, D-beta-hydroxybutyrate, acetone) -- (NLRP3, TXNIP) (PMID 29662437, 25686106)
16. (acetoacetate, D-beta-hydroxybutyrate, acetone) -- glutathione (PMID 22078747)
17. (acetoacetate, D-beta-hydroxybutyrate, acetone) -- PPARG (PMID 27527983)
18. (acetoacetate, D-beta-hydroxybutyrate, acetone) leads to PUFA
19. NFE2L2 inhibits Ferroptosis (PMID 41577149)
20. (UCP2, SLC25A14, SLC25A27) binds ROS (inhibited by glutathione; PMID 15048898, 22078747)
21. (NLRP3, TXNIP) binds Neuroprotextive (PMID 25686106)
22. PPARG leads to CAT (PMID 30261354)
23. PUFA -- KCNA1 (PMID 26751683)
24. alpha-ketoglutarate is converted to glutamate (PMID 15888376)
25. glutamate is converted to glutamine (PMID 15888376)
26. glutamate is converted to alpha-ketoglutarate (catalysed by GLUD1; PMID 15888376)
27. glutamine is converted to GABA (catalysed by GAD1; PMID 33287375)
28. GABA leads to GABA/glutamate ratio
29. D-beta-hydroxybutyrate -- PPID (PMID 25899847)
30. D-beta-hydroxybutyrate inhibits [mTOR] (bound by (RPS6, AKT3); PMID 21371020)
31. NRG1 stimulates ERBB4 (PMID 33536056)
32. SIRT4 inhibits GLUD1 (PMID 16959573)
33. Fructose 1,6-bisphosphate stimulates GABA/glutamate ratio (PMID 34388666)
34. acetoacetate -- Voltage-dependent Ca2+ channels
35. D-beta-hydroxybutyrate -- HCAR2 (PMID 24845831)
36. D-beta-hydroxybutyrate -- (HDAC2, HDAC8, HDAC3, HDAC1) (PMID 23223453)
37. HCAR2 binds Neuroprotextive (PMID 24845831)
38. (HDAC2, HDAC8, HDAC3, HDAC1) stimulates ROS (PMID 23223453)

Also drawn, without a connecting line: Decreased regulation; SLC25A14; decanoic acid

Members (27): PPARG, KCNJ11, SLC2A1, RPS6, SIRT4, NFE2L2, LDHA, GAD1, HDAC2, ABCC8, NLRP3, CAT, HCAR2, HMGCS1, HDAC8, HDAC3, HDAC1, KCNA1, PPID, ERBB4, UCP2, SLC25A14, NRG1, GLUD1, SLC25A27, TXNIP, AKT3

Compounds: glucose (CHEBI:17234), glutathione (CHEBI:141468), norepinephrine (CHEBI:18357), ROS (Wikidata Q424361), lactate (CHEBI:24996), HMG-CoA (CHEBI:15467), fatty acids (CHEBI:35366), alpha-ketoglutarate (CHEBI:16810), 2-Deoxy-D-glucose (CHEBI:15866), decanoic acid (HMDB38940), GABA (CHEBI:16865), pyruvate (CHEBI:15361), Fructose 1,6-bisphosphate (HMDB01058), adenosine (CHEBI:16335), acetoacetyl CoA (CHEBI:15345), acetoacetate (CHEBI:13705), D-beta-hydroxybutyrate (CHEBI:10983), acetone (CHEBI:15347), glutamate (CHEBI:14321), glutamine (CHEBI:28300), PUFA (CHEBI:26208), Acetyl-CoA (HMDB01206), Decreased regulation (CHEBI:24996)

Linked pathways: mTOR
Diagram labels: Energy metabolism; Ketone bodies; When oversaturated; Neuromodulation; Ion channels; Mitochondira; Histone deacetylases; Neuroinflammation; Fatty acid oxidation
Notes on components:
- PPARG: snti-inflammatory
- GAD1: glutamate decarboxylase
- ABCC8: sulfonylurea receptor
- KCNA1: Shaker Kv channel
- PPID: cyclophilin D subunit
- fatty acids: Two carbons less
- D-beta-hydroxybutyrate: primary ketone body
- GLUD1: glutamate dehydrogenase
- PUFA: Polyunsaturated fatty acids
References:
- Kovács Z et al. (2024) Putative Role of Adenosine A1 Receptors in Exogenous Ketone Supplements-Evoked Anti-Epileptic Effect. Int J Mol Sci. PMID 39337356
- Yang L et al. (2026) Ketogenic diet improves cognitive impairment in rats with temporal lobe epilepsy by activating the Nrf2/HO-1/GPX4 signaling axis to inhibit ferroptosis. Free Radic Biol Med. PMID 41577149
- Shimazu T et al. (2013) Suppression of oxidative stress by β-hydroxybutyrate, an endogenous histone deacetylase inhibitor. Science. PMID 23223453
- Qiao YN et al. (2024) Ketogenic diet-produced β-hydroxybutyric acid accumulates brain GABA and increases GABA/glutamate ratio to inhibit epilepsy. Cell Discov. PMID 38346975
- Milder J et al. (2012) Modulation of oxidative stress and mitochondrial function by the ketogenic diet. Epilepsy Res. PMID 22078747
- Yazdi S et al. (2016) The Molecular Basis of Polyunsaturated Fatty Acid Interactions with the Shaker Voltage-Gated Potassium Channel. PLoS Comput Biol. PMID 26751683
- Wang J et al. (2021) Neuregulin 1/ErbB4 signaling contributes to the anti-epileptic effects of the ketogenic diet. Cell Biosci. PMID 33536056
- Skwarzynska D et al. (2023) Glycolytic lactate production supports status epilepticus in experimental animals. Ann Clin Transl Neurol. PMID 37632130
- Tanner GR et al. (2011) Single K ATP channel opening in response to action potential firing in mouse dentate granule neurons. J Neurosci. PMID 21653873
- Gray LR et al. (2014) Regulation of pyruvate metabolism and human disease. Cell Mol Life Sci. PMID 24363178
- Knowles S et al. (2018) Ketogenic diet regulates the antioxidant catalase via the transcription factor PPARγ2. Epilepsy Res. PMID 30261354
- Youm YH et al. (2015) The ketone metabolite β-hydroxybutyrate blocks NLRP3 inflammasome-mediated inflammatory disease. Nat Med. PMID 25686106
- Kim DY et al. (2015) Ketone bodies mediate antiseizure effects throughmitochondrial permeability transition. Ann Neurol. PMID 25899847
- Yogeswara IBA et al. (2020) Glutamate Decarboxylase from Lactic Acid Bacteria-A Key Enzyme in GABA Synthesis. Microorganisms. PMID 33287375
- Weinshenker D (2008) The contribution of norepinephrine and orexigenic neuropeptides to the anticonvulsant effect of the ketogenic diet. Epilepsia. PMID 19049603
- Kim DY et al. (2007) Ketone bodies are protective against oxidative stress in neocortical neurons. J Neurochem. PMID 17403035
- Zilberter Y et al. (2020) Glucose-Sparing Action of Ketones Boosts Functions Exclusive to Glucose in the Brain. eNeuro. PMID 33168619
- Mueckler M et al. (1985) Sequence and structure of a human glucose transporter. Science. PMID 3839598
- Rahman M et al. (2014) The β-hydroxybutyrate receptor HCA2 activates a neuroprotective subset of macrophages. Nat Commun. PMID 24845831
- Sullivan PG et al. (2004) The ketogenic diet increases mitochondrial uncoupling protein levels and activity. Ann Neurol. PMID 15048898
- Haigis MC et al. (2006) SIRT4 inhibits glutamate dehydrogenase and opposes the effects of calorie restriction in pancreatic beta cells. Cell. PMID 16959573
- McDaniel SS et al. (2011) The ketogenic diet inhibits the mammalian target of rapamycin (mTOR) pathway. Epilepsia. PMID 21371020
- Guo M et al. (2018) Ketogenic Diet Improves Brain Ischemic Tolerance and Inhibits NLRP3 Inflammasome Activation by Preventing Drp1-Mediated Mitochondrial Fission and Endoplasmic Reticulum Stress. Front Mol Neurosci. PMID 29662437
- McDonald TS et al. (2021) Fructose 1,6-bisphosphate is anticonvulsant and improves oxidative glucose metabolism within the hippocampus and liver in the chronic pilocarpine mouse epilepsy model. Epilepsy Behav. PMID 34388666
- Simeone TA et al. (2017) Regulation of brain PPARgamma2 contributes to ketogenic diet anti-seizure efficacy. Exp Neurol. PMID 27527983
- Yudkoff M et al. (2005) Response of brain amino acid metabolism to ketosis. Neurochem Int. PMID 15888376